Cyanoamino acid metabolism - Thermosynechococcus sp. NK55
KEGG pathway thn00460
Organism: Thermosynechococcus sp. NK55 (Prokaryotes > Bacteria > Cyanobacteriota > Thermosynechococcus)
Derived from the reference map by orthology, which does not show that the pathway is active here.
Class: Metabolism > Metabolism of other amino acids

Reactions:
L-Asparagine => L-Aspartate. L-Asparagine + H2O <=> L-Aspartate + Ammonia (R00485, EC 3.5.1.1). Catalysed by L-asparaginase: ansA2 (NK55_01840); L-asparaginase / beta-aspartyl-peptidase: ansA1 (NK55_10030).
3-Cyano-L-alanine => gamma-Glutamyl-beta-cyanoalanine. 3-Cyano-L-alanine + L-Glutamate <=> gamma-Glutamyl-beta-cyanoalanine + H2O (R03970, EC 2.3.2.2). Catalysed by gamma-glutamyltranspeptidase / glutathione hydrolase: NK55_07285.
3-Aminopropiononitrile => gamma-Glutamyl-beta-aminopropiononitrile. 3-Aminopropiononitrile + L-Glutamate <=> gamma-Glutamyl-beta-aminopropiononitrile + H2O (R03971, EC 2.3.2.2). Catalysed by gamma-glutamyltranspeptidase / glutathione hydrolase: NK55_07285.
Dhurrin => (S)-4-Hydroxymandelonitrile. Dhurrin + H2O <=> (S)-4-Hydroxymandelonitrile + beta-D-Glucose (R10035, EC 3.2.1.21). Catalysed by beta-glucosidase: NK55_01940.
Glycine <=> L-Serine. 5,10-Methylenetetrahydrofolate + Glycine + H2O <=> Tetrahydrofolate + L-Serine (R00945, EC 2.1.2.1). Catalysed by glycine hydroxymethyltransferase: glyA (NK55_07305).
Prunasin => Mandelonitrile. Prunasin + H2O <=> Mandelonitrile + D-Glucose (R02558, EC 3.2.1.21). Catalysed by beta-glucosidase: NK55_01940.
Amygdalin => Prunasin. Prunasin + D-Glucose <=> Amygdalin + H2O (R02985, EC 3.2.1.21). Catalysed by beta-glucosidase: NK55_01940.
Lotaustralin => (2R)-2-Hydroxy-2-methylbutanenitrile. Lotaustralin + H2O <=> (2R)-2-Hydroxy-2-methylbutanenitrile + beta-D-Glucose (R10039, EC 3.2.1.21). Catalysed by beta-glucosidase: NK55_01940.
Linamarin => Acetone cyanohydrin. Linamarin + H2O <=> Acetone cyanohydrin + beta-D-Glucose (R10040, EC 3.2.1.21). Catalysed by beta-glucosidase: NK55_01940.
